Organism: Rhodoferax antarcticus ANT.BR. Proteins placed by automatic annotation (unreviewed entries).

Member: phosphoenolpyruvate carboxykinase (GTP) (EC 4.1.1.32). Genes: pckG (BLL52_2873, A0A1Q8YF65), pckG (BLL52_0757, A0A1Q8YHW3)
  oxaloacetate + GTP = phosphoenolpyruvate + GDP + CO2 [RHEA:10388]
Member: pyruvate, water dikinase (EC 2.7.9.2). Genes: BLL52_3154 (A0A1Q8YBU7)
  pyruvate + ATP + H2O = phosphoenolpyruvate + AMP + phosphate + 2 H(+) [RHEA:11364]
Member: glucose-6-phosphate isomerase (EC 5.3.1.9). Genes: pgi (BLL52_0275, A0A1Q8YL49)
  alpha-D-glucose 6-phosphate = beta-D-fructose 6-phosphate [RHEA:11816]
Member: triose-phosphate isomerase (EC 5.3.1.1). Genes: tpiA (BLL52_2341, A0A1Q8YDH8)
  D-glyceraldehyde 3-phosphate = dihydroxyacetone phosphate [RHEA:18585]

Pathway: gluconeogenesis (carbohydrate biosynthesis) in Rhodoferax antarcticus ANT.BR.
